LPS core biosynthesis in Leucothrix pacifica

Class: Bacterial outer membrane biogenesis. Proteins placed by automatic annotation (unreviewed entries).

Member: lipid IVA 3-deoxy-D-manno-octulosonic acid transferase (EC 2.4.99.12). Genes: DKW60_03850 (A0A317CN23)
  lipid IVA (E. coli) + CMP-3-deoxy-beta-D-manno-octulosonate = alpha-Kdo-(2->6)-lipid IVA (E. coli) + CMP + H(+) [RHEA:28066]
